A KEGG organism pathway
Organism: Herbaspirillum hiltneri (Prokaryotes > Bacteria > Betaproteobacteria > Herbaspirillum)
The steps and any description are KEGG's general ones. This genome's genes are matched to them by orthology.

Genes:
F506_02980: 5-formyltetrahydrofolate cyclo-ligase [K01934; EC 6.3.3.2]
F506_20800: diacylglycerol kinase [K00287; EC 1.5.1.3]
glyA (F506_21125): serine hydroxymethyltransferase [K00600; EC 2.1.2.1]
F506_20770: thymidylate synthase [K00560; EC 2.1.1.45]
F506_03860: methionine synthase [K00548; EC 2.1.1.13]

Name of this pathway: Folate transport and metabolism - Herbaspirillum hiltneri
KEGG pathway hht04981
Class: Organismal Systems > Digestive system
